Organism: Cucumis sativus L.
Source: MapMan bin assignment (PLAZA 5.0)

Catalyst (18):
CsaV3_6G007990, CsaV3_3G042370, CsaV3_2G014150, CsaV3_1G014630, CsaV3_7G008790, CsaV3_6G016210, CsaV3_5G018650, CsaV3_2G015950, CsaV3_5G036900, CsaV3_4G035820, CsaV3_1G045550, CsaV3_7G000820, CsaV3_7G027660, CsaV3_2G031860, CsaV3_6G044090, CsaV3_3G037500, CsaV3_5G010110, CsaV3_3G006070

Catalyst (19):
CsaV3_6G045680, CsaV3_6G053090, CsaV3_7G026580, CsaV3_7G026570, CsaV3_3G016330, CsaV3_1G046550, CsaV3_3G015840, CsaV3_3G007570, CsaV3_6G006170, CsaV3_3G032060, CsaV3_7G023830, CsaV3_1G007080, CsaV3_4G025730, CsaV3_3G036610, CsaV3_4G002230, CsaV3_4G037510, CsaV3_6G001250, CsaV3_7G006970, CsaV3_4G002650

Nascent polypeptide chaperone (1):
CsaV3_3G004800

Peptidyl-prolyl isomerase (3):
CsaV3_4G005720, CsaV3_5G025290, CsaV3_6G038930

MapMan bin: Protein modification > protein folding
Identifier: 18.13
Parent bin: Protein modification
Child terms with annotated genes: Protein modification > protein folding > protein folding catalyst (Cyclophilin) (18); Protein modification > protein folding > protein folding catalyst (FKBP) (19); Protein modification > protein folding > nascent polypeptide chaperone (TF) (1); Protein modification > protein folding > peptidyl-prolyl isomerase (Parvulin) (3)
